Pathway: Valine, leucine and isoleucine biosynthesis - Candida albicans
KEGG pathway cal00290
Organism: Candida albicans (Eukaryotes > Fungi > Ascomycetes > Pichiomycetes)
Genes are placed on KEGG's reference pathway by orthology. The organism may not use every step.
Class: Metabolism > Amino acid metabolism

Valine/isoleucine biosynthesis, pyruvate => valine / 2-oxobutanoate => isoleucine (module M00019, complete in this genome)
Step 1: Pyruvate => (S)-2-Acetolactate. (S)-2-Acetolactate + CO2 <=> 2 Pyruvate (R00226, EC 2.2.1.6). Catalysed by acetolactate synthase I/II/III large subunit: ILV2 (CAALFM_C302320WA); acetolactate synthase I/III small subunit: ILV6 (CAALFM_C401370WA).
Step 2: (S)-2-Acetolactate <=> 3-Hydroxy-3-methyl-2-oxobutanoic acid (R05071, EC 1.1.1.86). Catalysed by ketol-acid reductoisomerase: ILV5 (CAALFM_C600870CA).
Step 3: 3-Hydroxy-3-methyl-2-oxobutanoic acid <=> (R)-2,3-Dihydroxy-3-methylbutanoate. (R)-2,3-Dihydroxy-3-methylbutanoate + NADP+ <=> 3-Hydroxy-3-methyl-2-oxobutanoic acid + NADPH + H+ (R04440, EC 1.1.1.86). Catalysed by ketol-acid reductoisomerase: ILV5.
* Alternative to steps 2-3: (S)-2-Acetolactate => (R)-2,3-Dihydroxy-3-methylbutanoate. (R)-2,3-Dihydroxy-3-methylbutanoate + NADP+ <=> (S)-2-Acetolactate + NADPH + H+ (R04439, EC 1.1.1.86). Catalysed by ketol-acid reductoisomerase: ILV5.
Step 4: (R)-2,3-Dihydroxy-3-methylbutanoate => 3-Methyl-2-oxobutanoic acid. (R)-2,3-Dihydroxy-3-methylbutanoate <=> 3-Methyl-2-oxobutanoic acid + H2O (R04441, EC 4.2.1.9). Catalysed by dihydroxy-acid dehydratase: ILV3 (CAALFM_C505410CA).
Step 5: 3-Methyl-2-oxobutanoic acid => L-Valine. L-Valine + 2-Oxoglutarate <=> 3-Methyl-2-oxobutanoic acid + L-Glutamate (R01214, EC 2.6.1.42). Catalysed by branched-chain amino acid aminotransferase: BAT21 (CAALFM_C204230WA), BAT22 (CAALFM_C305590CA).
Step 6: New starting compound: 2-Oxobutanoate => (S)-2-Aceto-2-hydroxybutanoate. Pyruvate + 2-Oxobutanoate <=> (S)-2-Aceto-2-hydroxybutanoate + CO2 (R08648, EC 2.2.1.6). Catalysed by acetolactate synthase I/II/III large subunit: ILV2; acetolactate synthase I/III small subunit: ILV6.
Step 7: (S)-2-Aceto-2-hydroxybutanoate <=> (R)-3-Hydroxy-3-methyl-2-oxopentanoate (R05069, EC 1.1.1.86). Catalysed by ketol-acid reductoisomerase: ILV5.
Step 8: (R)-3-Hydroxy-3-methyl-2-oxopentanoate <=> (R)-2,3-Dihydroxy-3-methylpentanoate. (R)-2,3-Dihydroxy-3-methylpentanoate + NADP+ <=> (R)-3-Hydroxy-3-methyl-2-oxopentanoate + NADPH + H+ (R05068, EC 1.1.1.86). Catalysed by ketol-acid reductoisomerase: ILV5.
Step 9: (R)-2,3-Dihydroxy-3-methylpentanoate => (S)-3-Methyl-2-oxopentanoic acid. (R)-2,3-Dihydroxy-3-methylpentanoate <=> (S)-3-Methyl-2-oxopentanoic acid + H2O (R05070, EC 4.2.1.9). Catalysed by dihydroxy-acid dehydratase: ILV3.
Step 10: (S)-3-Methyl-2-oxopentanoic acid => L-Isoleucine. L-Isoleucine + 2-Oxoglutarate <=> (S)-3-Methyl-2-oxopentanoic acid + L-Glutamate (R02199, EC 2.6.1.42). Catalysed by branched-chain amino acid aminotransferase: BAT21, BAT22.

Leucine biosynthesis, 2-oxoisovalerate => 2-oxoisocaproate (module M00432, complete in this genome)
Step 1: 3-Methyl-2-oxobutanoic acid + Acetyl-CoA => alpha-Isopropylmalate. alpha-Isopropylmalate + CoA <=> Acetyl-CoA + 3-Methyl-2-oxobutanoic acid + H2O (R01213, EC 2.3.3.13). Catalysed by 2-isopropylmalate synthase: LEU4 (CAALFM_C100170WA), LEU42 (CAALFM_C209750WA).
Step 2: alpha-Isopropylmalate <=> (2R,3S)-3-Isopropylmalate. alpha-Isopropylmalate <=> 2-Isopropylmaleate + H2O (R03968, EC 4.2.1.33). Catalysed by 3-isopropylmalate dehydratase: LEU1 (CAALFM_CR00360CA). Then: (2R,3S)-3-Isopropylmalate <=> 2-Isopropylmaleate + H2O (R04001, EC 4.2.1.33). Catalysed by 3-isopropylmalate dehydratase: LEU1.
Step 3: (2R,3S)-3-Isopropylmalate => 4-Methyl-2-oxopentanoate. (2R,3S)-3-Isopropylmalate + NAD+ <=> (2S)-2-Isopropyl-3-oxosuccinate + NADH + H+ (R04426, EC 1.1.1.85). Catalysed by 3-isopropylmalate dehydrogenase: LEU2 (CAALFM_C700400WA). Then: 4-Methyl-2-oxopentanoate + CO2 <=> (2S)-2-Isopropyl-3-oxosuccinate (R01652). Non-enzymatic.

Further reactions
* L-Threonine => 2-Oxobutanoate. L-Threonine <=> 2-Oxobutanoate + Ammonia (R00996, EC 4.3.1.19). Catalysed by threonine dehydratase: ILV1 (CAALFM_C206190WA); L-serine/L-threonine ammonia-lyase: CHA1 (CAALFM_C201270WA), CaO19.7404 (CAALFM_C306280WA).
* D-erythro-3-Methylmalate => 2-Oxobutanoate. 2-Oxobutanoate + CO2 + NADH + H+ <=> D-erythro-3-Methylmalate + NAD+ (R00994, EC 1.1.1.85). Catalysed by 3-isopropylmalate dehydrogenase: LEU2.
* L-Leucine <=> 4-Methyl-2-oxopentanoate. L-Leucine + 2-Oxoglutarate <=> 4-Methyl-2-oxopentanoate + L-Glutamate (R01090, EC 2.6.1.42). Catalysed by branched-chain amino acid aminotransferase: BAT21, BAT22.

Compounds on the reference map, across all species
Pyruvate; Acetyl-CoA; 2-Oxobutanoate; L-Leucine; 3-Methyl-2-oxobutanoic acid; L-Valine; L-Threonine; 4-Methyl-2-oxopentanoate; L-Isoleucine; (S)-3-Methyl-2-oxopentanoic acid; 2-Methylmaleate; alpha-Isopropylmalate; (R)-2-Methylmalate; 2-Isopropylmaleate; 3-Hydroxy-3-methyl-2-oxobutanoic acid; (2S)-2-Isopropyl-3-oxosuccinate; (R)-2,3-Dihydroxy-3-methylbutanoate; (2R,3S)-3-Isopropylmalate; (S)-2-Aceto-2-hydroxybutanoate; (R)-2,3-Dihydroxy-3-methylpentanoate; (S)-2-Acetolactate; D-erythro-3-Methylmalate; (R)-3-Hydroxy-3-methyl-2-oxopentanoate

Modules complete in this genome
* Valine/isoleucine biosynthesis, pyruvate => valine / 2-oxobutanoate => isoleucine (M00019)
* Isoleucine biosynthesis, threonine => 2-oxobutanoate => isoleucine (M00570)
* Leucine biosynthesis, 2-oxoisovalerate => 2-oxoisocaproate (M00432)

Related pathways
* Glycine, serine and threonine metabolism; Valine, leucine and isoleucine degradation; Pyruvate metabolism

References
* Xu H et al. Isoleucine biosynthesis in Leptospira interrogans serotype lai strain 56601 proceeds via a threonine-independent pathway. J Bacteriol 186:5400-9 (2004) doi:10.1128/JB.186.16.5400-5409.2004
